Organism: Zea mays NC350
Source: MaizeGDB_E2P2_NC350 E2P2 pathway table (computationally predicted pathway/genome database)

Steps:
1. coenzyme A + propanoate + ATP => propanoyl-CoA + diphosphate + AMP (EC 6.2.1.17)
   enzyme: propionate--CoA ligase, encoded by Zm00036ab274020, Zm00036ab321370, Zm00036ab324830, Zm00036ab355800
2. propanoyl-CoA + an oxidized electron-transfer flavoprotein + H+ => acryloyl-CoA + a reduced electron-transfer flavoprotein (EC 1.3.8.1)
   no enzyme is linked to this step in the database
3. acryloyl-CoA + H2O <=> 3-hydroxypropanoyl-CoA (EC 4.2.1.116)
   enzyme: 3-hydroxypropionyl-CoA dehydratase, encoded by Zm00036ab255180
4. 3-hydroxypropanoyl-CoA + H2O => H+ + 3-hydroxypropanoate + coenzyme A (EC 3.1.2.4)
   enzyme: 3-hydroxyisobutyryl-CoA hydrolase, encoded by Zm00036ab023410, Zm00036ab119070, Zm00036ab157280, Zm00036ab328200, Zm00036ab396510, Zm00036ab421990
5. 3-hydroxypropanoate + NAD+ => 3-oxopropanoate + NADH + H+ (EC 1.1.1.59)
   no enzyme is linked to this step in the database
6. 3-oxopropanoate + L-alanine => β-alanine + pyruvate (EC 2.6.1.18)
   no enzyme is linked to this step in the database

Genes (11): Zm00036ab274020, Zm00036ab321370, Zm00036ab324830, Zm00036ab355800, Zm00036ab255180, Zm00036ab023410, Zm00036ab119070, Zm00036ab157280, Zm00036ab328200, Zm00036ab396510, Zm00036ab421990

The pathway described above is: β-alanine biosynthesis II

Identifier: PWY-3941
Synonyms: β-alanine biosynthesis from proprionate
Pathway class: β Alanine Biosynthesis
Evidence in the reference record: curator inference

Summary (from the reference record of this pathway):
General information: The existence of a biosynthetic pathway from propionate leading to the formation of β-alanine has been shown to exist in bacteria and plants [PMID 13905315]. In several plants, the synthesis of β-alanine from propionate has been shown by radiotracer ([14C]-propionate) experiments [PMID 13905315]. The exact intermediate steps of the biosynthesis are uncertain and almost no enzyme information is available for this pathway at the time of this review.
